Organism: Pedobacter yulinensis. Proteins placed by automatic annotation (unreviewed entries).

Other members. Genes: efp (C7T94_03015, A0A2T3HRP6)

Pathway: polypeptide chain elongation (protein biosynthesis) in Pedobacter yulinensis.
